Ribosome - Dactylosporangium roseum
KEGG pathway dros03010
Organism: Dactylosporangium roseum (Prokaryotes > Bacteria > Actinomycetota > Dactylosporangium)
The steps and any description are KEGG's general ones. This genome's genes are matched to them by orthology.
Only part of this genome's gene assignments is listed here.
Class: Genetic Information Processing > Translation

Genes:
- rplA (Drose_34215): large subunit ribosomal protein L1 [K02863]
- rplJ (Drose_34200): large subunit ribosomal protein L10 [K02864]
- rplN (Drose_34095): large subunit ribosomal protein L14 [K02874]
- rplO (Drose_34050): large subunit ribosomal protein L15 [K02876]
- rplP (Drose_34110): large subunit ribosomal protein L16 [K02878]
- rplQ (Drose_33995): large subunit ribosomal protein L17 [K02879]
- rplR (Drose_34065): large subunit ribosomal protein L18 [K02881]
- rplT (Drose_27560): large subunit ribosomal protein L20 [K02887]
- rplU (Drose_32135): large subunit ribosomal protein L21 [K02888]
- rplV (Drose_34120): large subunit ribosomal protein L22 [K02890]
- rplW (Drose_34135): large subunit ribosomal protein L23 [K02892]
- rplX (Drose_34090): large subunit ribosomal protein L24 [K02895]
- rpmA (Drose_32130): large subunit ribosomal protein L27 [K02899]
- rpmB (Drose_07890): large subunit ribosomal protein L28 [K02902]
- rplC (Drose_34145): large subunit ribosomal protein L3 [K02906]
- rpmD (Drose_34055): large subunit ribosomal protein L30 [K02907]
- rpmE (Drose_07075): large subunit ribosomal protein L31 [K02909]
- rpmF (Drose_07925): large subunit ribosomal protein L32 [K02911]
- rpmG (Drose_34250): large subunit ribosomal protein L33 [K02913]
- rpmH (Drose_38375): large subunit ribosomal protein L34 [K02914]
- rpmI (Drose_27565): large subunit ribosomal protein L35 [K02916]
- rpmJ (Drose_34020): large subunit ribosomal protein L36 [K02919]
- rplD (Drose_34140): large subunit ribosomal protein L4 [K02926]
- rplE (Drose_34085): large subunit ribosomal protein L5 [K02931]
- rplL (Drose_34195): large subunit ribosomal protein L7/L12 [K02935]
- rplI (Drose_38180): large subunit ribosomal protein L9 [K02939]
- rpsA (Drose_28140): small subunit ribosomal protein S1 [K02945]
- rpsK (Drose_34010): small subunit ribosomal protein S11 [K02948]
- rpsL (Drose_34170): small subunit ribosomal protein S12 [K02950]
- rpsM (Drose_34015): small subunit ribosomal protein S13 [K02952]
- rpsO (Drose_08385): small subunit ribosomal protein S15 [K02956]
- rpsP (Drose_08035): small subunit ribosomal protein S16 [K02959]
- rpsQ (Drose_34100): small subunit ribosomal protein S17 [K02961]
- rpsR (Drose_38185): small subunit ribosomal protein S18 [K02963]
- rpsS (Drose_34125): small subunit ribosomal protein S19 [K02965]
- rpsB (Drose_08145): small subunit ribosomal protein S2 [K02967]
- rpsC (Drose_34115): small subunit ribosomal protein S3 [K02982]
- rpsD (Drose_03665): small subunit ribosomal protein S4 [K02986]
- rpsD (Drose_34005): small subunit ribosomal protein S4 [K02986]
- rpsE (Drose_34060): small subunit ribosomal protein S5 [K02988]
- rpsF (Drose_38195): small subunit ribosomal protein S6 [K02990]
- rpsG (Drose_34165): small subunit ribosomal protein S7 [K02992]
- rpsH (Drose_34075): small subunit ribosomal protein S8 [K02994]
- rpsI (Drose_33955): small subunit ribosomal protein S9 [K02996]
